Organism: Nothoprocta perdicaria. Proteins placed by automatic annotation (unreviewed entries).

Member: ribonucleoside-diphosphate reductase (EC 1.17.4.1). Genes: RRM1 (A0A8C6YMK5)
  a 2'-deoxyribonucleoside 5'-diphosphate + [thioredoxin]-disulfide + H2O = a ribonucleoside 5'-diphosphate + [thioredoxin]-dithiol [RHEA:23252]

Pathway: DNA replication (genetic information processing) in Nothoprocta perdicaria.
